Pathway: O-Antigen nucleotide sugar biosynthesis - Theileria annulata
KEGG pathway tan00541
Organism: Theileria annulata (Eukaryotes > Protists > Alveolates > Apicomplexans)
Derived from the reference map by orthology, which does not show that the pathway is active here.
Class: Metabolism > Glycan biosynthesis and metabolism

## Reactions
- D-Mannose 1-phosphate <=> GDP-mannose. GTP + D-Mannose 1-phosphate <=> Diphosphate + GDP-mannose (R00885, EC 2.7.7.13). Catalysed by mannose-1-phosphate guanylyltransferase: TA14300.
- Ferricytochrome b5 => Ferrocytochrome b5. NADH + 2 Ferricytochrome b5 <=> NAD+ + 2 Ferrocytochrome b5 + H+ (R00100, EC 1.6.2.2). Catalysed by cytochrome-b5 reductase: TA13765.
- N-Acetyl-alpha-D-glucosamine 1-phosphate => UDP-N-acetyl-alpha-D-glucosamine. UTP + N-Acetyl-alpha-D-glucosamine 1-phosphate <=> Diphosphate + UDP-N-acetyl-alpha-D-glucosamine (R00416, EC 2.7.7.23). Catalysed by UDP-N-acetylglucosamine/UDP-N-acetylgalactosamine diphosphorylase: TA20605.
